Transport in Mariprofundus micogutta ET2
Subsystem of EMBL GEMs Mariprofundus micogutta ET2, a genome-scale metabolic model of Mariprofundus micogutta ET2. It holds 41 reactions and 31 genes.
The model file names no subsystems; reactions are grouped by the subsystem or pathway that their identifiers have in BiGG, VMH, KEGG or MetaCyc, so a group may be only a fragment of its pathway.

1. 2 Phosphoglycolate transport inout via proton symport
   H+ [extracellular space] + 2-Phosphoglycolate [extracellular space] <-> 2-Phosphoglycolate [cytosol] + H+ [cytosol]

2. 4-hydroxy-L-threonine transport
   4-Hydroxy-L-threonine [extracellular space] <-> 4-Hydroxy-L-threonine [periplasm]
   Genes: WP_072659466.1

3. Agmatine/putrescine antiporter (periplasm)
   Putrescine [cytosol] + Agmatine [periplasm] <-> Agmatine [cytosol] + Putrescine [periplasm]

4. L-arabinose transport via proton symport
   L-Arabinose [extracellular space] + H+ [extracellular space] <-> L-Arabinose [cytosol] + H+ [cytosol]
   Genes: WP_072659350.1

5. Cadminum transport out via antiport
   Cadmium [cytosol] + H+ [extracellular space] + Potassium [extracellular space] -> H+ [cytosol] + Potassium [cytosol] + Cadmium [extracellular space]
   Genes: WP_083530521.1

6. Citrate transport in via Mn complex
   Citrate [extracellular space] + H+ [extracellular space] + Mn2+ [extracellular space] -> Citrate [cytosol] + H+ [cytosol] + Mn2+ [cytosol]

7. Citrate transport in via Ni complex
   Citrate [extracellular space] + H+ [extracellular space] + Nickel [extracellular space] -> Citrate [cytosol] + H+ [cytosol] + Nickel [cytosol]

8. Citrate transport in via Co complex
   Citrate [extracellular space] + Co2+ [extracellular space] + H+ [extracellular space] -> Citrate [cytosol] + Co2+ [cytosol] + H+ [cytosol]

9. Copper export via ATPase, EC 3.6.3.4
   ATP [cytosol] + Cu2+ [cytosol] + H2O [cytosol] -> ADP [cytosol] + H+ [cytosol] + Phosphate [cytosol] + Cu2+ [extracellular space]
   Genes: WP_072659580.1 or WP_072659950.1

10. D-alanine transport via proton symport
   D-Alanine [extracellular space] + H+ [extracellular space] <-> D-Alanine [cytosol] + H+ [cytosol]
   Genes: WP_083530481.1

11. Dodecanoate transport via proton symport
   Dodecanoate (n-C12:0) [periplasm] + H+ [periplasm] -> Dodecanoate (n-C12:0) [cytosol] + H+ [cytosol]

12. D-serine transport via proton symport
   H+ [extracellular space] + D-Serine [extracellular space] <-> H+ [cytosol] + D-Serine [cytosol]
   Genes: WP_083530481.1

13. Iron (II) transport via ABC system
   ATP [cytosol] + H2O [cytosol] + Fe2+ [extracellular space] -> ADP [cytosol] + Fe2+ [cytosol] + H+ [cytosol] + Phosphate [cytosol]
   Genes: WP_083530460.1

14. D-fructose transport via PEP:Pyr PTS
   Phosphoenolpyruvate [cytosol] + D-Fructose [extracellular space] -> D-Fructose 1-phosphate [cytosol] + Pyruvate [cytosol]
   Genes: WP_072659793.1 or (WP_072659793.1 and WP_072659797.1 and WP_083530501.1)

15. D-fructose transport in via proton symport (periplasm)
   D-Fructose [periplasm] + H+ [periplasm] -> D-Fructose [cytosol] + H+ [cytosol]

16. Fumarate reversible transport via symport
   Fumarate [extracellular space] + H+ [extracellular space] <-> Fumarate [cytosol] + H+ [cytosol]
   Genes: WP_072659297.1 or WP_072660584.1

17. L glutamate transport via proton symport  reversible
   L-Glutamate [extracellular space] + H+ [extracellular space] <-> L-Glutamate [cytosol] + H+ [cytosol]
   Genes: WP_072659297.1

18. Na+/glutamate symport
   L-Glutamate [extracellular space] + Sodium [extracellular space] -> L-Glutamate [cytosol] + Sodium [cytosol]
   Genes: WP_072659297.1

19. Glycine betaine transport via proton symport, reversible
   Glycine betaine [extracellular space] + H+ [extracellular space] <-> Glycine betaine [cytosol] + H+ [cytosol]

20. Hexadecanoate transport via proton symport
   H+ [periplasm] + Hexadecanoate (n-C16:0) [periplasm] -> H+ [cytosol] + Hexadecanoate (n-C16:0) [cytosol]
   Genes: WP_072658565.1 or WP_072659544.1

21. Ydroxyphenylacetate transport in via proton symporter
   H+ [extracellular space] + 4-Hydroxyphenylacetate [extracellular space] <-> H+ [cytosol] + 4-Hydroxyphenylacetate [cytosol]

22. Inositol transport in via proton symport
   H+ [extracellular space] + Myo-Inositol [extracellular space] <-> H+ [cytosol] + Myo-Inositol [cytosol]

23. Potassium transport via uniport (facilitated diffusion)
   Potassium [extracellular space] -> Potassium [cytosol]
   Genes: WP_072658535.1

24. L lysine transport out via proton antiport reversible
   L-Lysine [cytosol] + H+ [extracellular space] -> H+ [cytosol] + L-Lysine [extracellular space]
   Genes: WP_072658552.1

25. L malate reversible transport via proton symport
   H+ [extracellular space] + L-Malate [extracellular space] <-> H+ [cytosol] + L-Malate [cytosol]
   Genes: WP_072659297.1 or WP_072660584.1

26. Maltose transport via ABC system, EC 3.6.3.19
   ATP [cytosol] + H2O [cytosol] + Maltose [extracellular space] -> ADP [cytosol] + H+ [cytosol] + Maltose [cytosol] + Phosphate [cytosol]

27. Magnesium transport in/out via permease (no H+)
   Magnesium [extracellular space] -> Magnesium [cytosol]
   Genes: WP_072659010.1

28. Sodium proton antiporter (H:NA is 2)
   Sodium [cytosol] + 2 H+ [extracellular space] -> 2 H+ [cytosol] + Sodium [extracellular space]
   Genes: WP_072660458.1

29. Ammonia ireversible transport (periplasm)
   H+ [periplasm] + Ammonium [periplasm] -> H+ [cytosol] + Ammonium [cytosol]
   Genes: WP_072660236.1

30. Nitrate transport in via nitrite antiport
   Nitrite [cytosol] + Nitrate [extracellular space] -> Nitrate [cytosol] + Nitrite [extracellular space]

31. Octadecanoate transport via proton symport
   H+ [periplasm] + Octadecanoate (n-C18:0) [periplasm] -> H+ [cytosol] + Octadecanoate (n-C18:0) [cytosol]
   Genes: WP_072660191.1

32. Octadecenoate transport via proton symport
   H+ [periplasm] + Octadecenoate (n-C18:1) [periplasm] -> H+ [cytosol] + Octadecenoate (n-C18:1) [cytosol]
   Genes: WP_072660191.1

33. Phosphate transport via ABC system, EC 3.6.3.27
   ATP [cytosol] + H2O [cytosol] + Phosphate [extracellular space] -> ADP [cytosol] + H+ [cytosol] + 2 Phosphate [cytosol]
   Genes: WP_072658672.1

34. Phosphate transport in/out via three Na+ symporter
   3 Sodium [extracellular space] + Phosphate [extracellular space] -> 3 Sodium [cytosol] + Phosphate [cytosol]
   Genes: WP_083530498.1

35. QUINtex
   Quinate [extracellular space] <-> Quinate [periplasm]
   Genes: WP_072659956.1

36. Ferredoxin:NAD oxidoreductase ( 2 protons traslocation)
   3 H+ [cytosol] + NAD+ [cytosol] + Ferredoxin (reduced form 4:2) [cytosol] -> NADH [cytosol] + 2 H+ [extracellular space] + Ferredoxin (oxidized form 4:2) [cytosol]
   Genes: WP_072660266.1 and WP_072660267.1 and WP_072660268.1 and WP_072660269.1 and WP_072660270.1 and WP_072660271.1

37. Sulfate transport in via proton symport
   H+ [extracellular space] + Sulfate [extracellular space] -> H+ [cytosol] + Sulfate [cytosol]
   Genes: WP_072658994.1 or WP_072660291.1

38. Sulfur diffusion
   Sulfur [extracellular space] <-> Sulfur [cytosol]
   Genes: none (spontaneous)

39. Thymidine transport in via proton symport
   H+ [extracellular space] + Thymidine [extracellular space] -> H+ [cytosol] + Thymidine [cytosol]

40. Tetradecanoate transport via proton symport
   H+ [periplasm] + Tetradecanoate (n-C14:0) [periplasm] -> H+ [cytosol] + Tetradecanoate (n-C14:0) [cytosol]

41. Zinc transport out via antiport
   Zinc [cytosol] + H+ [extracellular space] + Potassium [extracellular space] -> H+ [cytosol] + Potassium [cytosol] + Zinc [extracellular space]
   Genes: WP_083530521.1

Genes: WP_072659466.1, WP_072659350.1, WP_083530521.1, WP_072659580.1, WP_072659950.1, WP_083530481.1, WP_083530460.1, WP_072659793.1, WP_072659797.1, WP_083530501.1, WP_072659297.1, WP_072660584.1, WP_072658565.1, WP_072659544.1, WP_072658535.1, WP_072658552.1, WP_072659010.1, WP_072660458.1, WP_072660236.1, WP_072660191.1, WP_072658672.1, WP_083530498.1, WP_072659956.1, WP_072660266.1, WP_072660267.1, WP_072660268.1, WP_072660269.1, WP_072660270.1, WP_072660271.1, WP_072658994.1, WP_072660291.1